# Streptomycin biosynthesis - Streptomyces qaidamensis
KEGG pathway stsi00521
Organism: Streptomyces qaidamensis (Prokaryotes > Bacteria > Actinomycetota > Streptomyces)
The steps and any description are KEGG's general ones. This genome's genes are matched to them by orthology.
Class: Metabolism > Biosynthesis of other secondary metabolites

## dTDP-L-Rha biosynthesis, Glc-1P => dTDP-L-Rha (module M00793, complete in this genome)
(1) D-Glucose 1-phosphate => dTDP-glucose. dTTP + D-Glucose 1-phosphate <=> Diphosphate + dTDP-glucose (R02328, EC 2.7.7.24). Catalysed by glucose-1-phosphate thymidylyltransferase: A4E84_37905.
(2) dTDP-glucose => dTDP-4-oxo-6-deoxy-D-glucose. dTDP-glucose <=> dTDP-4-oxo-6-deoxy-D-glucose + H2O (R06513, EC 4.2.1.46). Catalysed by dTDP-glucose 4,6-dehydratase: A4E84_01880, A4E84_37910.
(3) dTDP-4-oxo-6-deoxy-D-glucose <=> dTDP-4-dehydro-beta-L-rhamnose (R06514, EC 5.1.3.13). Catalysed by dTDP-4-dehydrorhamnose 3,5-epimerase: A4E84_37925.
(4) dTDP-4-dehydro-beta-L-rhamnose => dTDP-L-rhamnose. dTDP-L-rhamnose + NADP+ <=> dTDP-4-dehydro-beta-L-rhamnose + NADPH + H+ (R02777, EC 1.1.1.133). Catalysed by dTDP-4-dehydrorhamnose reductase: A4E84_37915.

## Further reactions
D-Glucose 1-phosphate <=> D-Glucose 6-phosphate (R08639, EC 5.4.2.2). Catalysed by phosphoglucomutase: A4E84_01600.
D-Glucose 6-phosphate <=> 1D-myo-Inositol 3-phosphate (R07324, EC 5.5.1.4). Catalysed by myo-inositol-1-phosphate synthase: A4E84_19980, A4E84_33790.
1D-myo-Inositol 3-phosphate => myo-Inositol. 1D-myo-Inositol 3-phosphate + H2O <=> myo-Inositol + Orthophosphate (R01187, EC 3.1.3.25). Catalysed by myo-inositol-1(or 4)-monophosphatase: A4E84_23120, A4E84_30090.
myo-Inositol => 2,4,6/3,5-Pentahydroxycyclohexanone. myo-Inositol + NAD+ <=> 2,4,6/3,5-Pentahydroxycyclohexanone + NADH + H+ (R01183, EC 1.1.1.18). Catalysed by myo-inositol 2-dehydrogenase / D-chiro-inositol 1-dehydrogenase: A4E84_00665, A4E84_05360, A4E84_32425, A4E84_35170, A4E84_35185.
D-Glucose => D-Glucose 6-phosphate. ATP + D-Glucose <=> ADP + D-Glucose 6-phosphate (R00299, EC 2.7.1.2). Catalysed by glucokinase: A4E84_05025, A4E84_10975, A4E84_18080, A4E84_32435.

## Modules complete in this genome
dTDP-L-Rha biosynthesis, Glc-1P => dTDP-L-Rha (M00793)
